Protein lipoylation via endogenous pathway in Deinococcus phoenicis

Class: Protein modification. Proteins placed by automatic annotation (unreviewed entries).

Sub-pathway: protein N(6)-(lipoyl)lysine from octanoyl-[acyl-carrier-protein]
Step 1 of 2: lipoyl(octanoyl) transferase (EC 2.3.1.181). Genes: lipB (DEIPH_ctg066orf0017, A0A016QM12)
  octanoyl-[ACP] + L-lysyl-[protein] = N(6)-octanoyl-L-lysyl-[protein] + holo-[ACP] + H(+) [RHEA:17665]
Step 2 of 2: lipoyl synthase (EC 2.8.1.8). Genes: lipA (DEIPH_ctg066orf0016, A0A016QL90)
  [[Fe-S] cluster scaffold protein carrying a second [4Fe-4S](2+) cluster] + N(6)-octanoyl-L-lysyl-[protein] + 2 oxidized [2Fe-2S]-[ferredoxin] + 2 S-adenosyl-L-methionine + 4 H(+) = [[Fe-S] cluster scaffold protein] + N(6)-[(R)-dihydrolipoyl]-L-lysyl-[protein] + 4 Fe(3+) + 2 hydrogen sulfide + 2 5'-deoxyadenosine + 2 L-methionine + 2 reduced [2Fe-2S]-[ferredoxin] [RHEA:16585]
